Pyridoxal 5'-phosphate salvage in Chryseobacterium taichungense

Class: Cofactor metabolism. Proteins placed by automatic annotation (unreviewed entries).

Sub-pathway: pyridoxal 5'-phosphate from pyridoxine 5'-phosphate
Step 1 of 1: pyridoxal 5'-phosphate synthase (EC 1.4.3.5). Genes: pdxH (SAMN05421856_101279, A0A1H7VUR9)
  pyridoxine 5'-phosphate + O2 = pyridoxal 5'-phosphate + H2O2 [RHEA:15149]
  pyridoxamine 5'-phosphate + O2 + H2O = pyridoxal 5'-phosphate + H2O2 + NH4(+) [RHEA:15817]
